244292.6 (emmamglass/ProbioticsAndWomensHealth): Streptomycin biosynthesis
Organism: Mycobacterium nebraskense
9 reactions and 15 genes.
The model file names no subsystems; reactions are grouped by the subsystem or pathway that their identifiers have in BiGG, VMH, KEGG or MetaCyc, so a group may be only a fragment of its pathway.
Gene identifiers with a prefix, such as mfj:MFLOJ_26130, appear to be sequence matches in KEGG and can belong to other species.

1. Hexokinase, EC 2.7.1.1, 2.7.1.2
   D-Glucose + ATP ⇌ D-glucose-6-phosphate + ADP + H+  (cytosol)
   Genes: mfj:MFLOJ_26130 or agm:DCE93_11010

2. Dttp:Alpha-D-Glucose-1-Phosphate Thymidylyltransferase, EC 2.7.7.24
   Glucose-1-phosphate + TTP ⇌ PPi + dTDPglucose  (cytosol)
   Genes: mpa:MAP_3828 or xyl:ET495_09035

3. Dtdp-Glucose 4,6-Dehydratase, EC 4.2.1.46
   dTDPglucose → dTDP-4-oxo-6-deoxy-D-glucose + H2O  (cytosol)
   Genes: hma:rrnAC2178 or mpa:MAP_4225c

4. dTDP-4-dehydro-6-deoxy-D-glucose 3,5-epimerase, EC 5.1.3.13
   dTDP-4-oxo-6-deoxy-D-glucose ⇌ dTDP-4-oxo-L-rhamnose  (cytosol)
   Genes: mchi:AN480_06255 or mshg:MSG_00975

5. Dtdp-4-Dehydrorhamnose Reductase, EC 1.1.1.133
   NADPH + H+ + dTDP-4-oxo-L-rhamnose ⇌ dTDP-rhamnose + NADP  (cytosol)
   Genes: mir:OCQ_42160

6. ATP:streptomycin 6-phosphotransferase, EC 2.7.1.72
   Streptomycin + ATP ⇌ Streptomycin 6-phosphate + ADP + H+  (cytosol)
   Genes: fre:Franean1_3590

7. 1D-myo-inositol-3-phosphate lyase (isomerizing), EC 5.5.1.4
   6-O-phosphonato-alpha-D-glucopyranose → Inositol 3-phosphate  (cytosol)
   Genes: mit:OCO_00620

8. Myo-Inositol-1(Or 4)-Monophosphatase, EC 3.1.3.25
   Inositol 3-phosphate + H2O → Phosphate + L-Inositol  (cytosol)
   Genes: mmal:CKJ54_16005 or mchi:AN480_15750

9. myo-Inositol:NAD+ 2-oxidoreductase, EC 1.1.1.18
   L-Inositol + NAD ⇌ 2-Inosose + NADH + H+  (cytosol)
   Genes: spun:BFF78_27100 or labr:CHH27_23785

Genes: hma:rrnAC2178, mpa:MAP_4225c, mfj:MFLOJ_26130, agm:DCE93_11010, spun:BFF78_27100, labr:CHH27_23785, mchi:AN480_06255, mshg:MSG_00975, mpa:MAP_3828, xyl:ET495_09035, mmal:CKJ54_16005, mchi:AN480_15750, mir:OCQ_42160, fre:Franean1_3590, mit:OCO_00620